10089 (GEMsforTrophicLevels): Transport reactions (part 6 of 22)
Organism: Mus caroli
4025 reactions and 599 genes.

- asparagine [cytosol] + histidine [extracellular] -> asparagine [extracellular] + histidine [cytosol]. HMR_5966, encoded by Slc3a1 [MGP_CAROLIEiJ_G0021929] and Slc7a9 [MGP_CAROLIEiJ_G0029586] and Slc7a6 [MGP_CAROLIEiJ_G0031514]. PMID 14770309, 14770310.
- asparagine [extracellular] + citrulline [cytosol] + Na+ [extracellular] -> asparagine [cytosol] + citrulline [extracellular] + Na+ [cytosol]. HMR_5886, encoded by Slc7a6 [MGP_CAROLIEiJ_G0031514]. PMID 14770309, 14770310.
- asparagine [cytosol] + citrulline [extracellular] -> asparagine [extracellular] + citrulline [cytosol]. HMR_5982, encoded by Slc3a1 [MGP_CAROLIEiJ_G0021929] and Slc7a9 [MGP_CAROLIEiJ_G0029586] and Slc7a6 [MGP_CAROLIEiJ_G0031514]. PMID 14770309, 14770310.
- asparagine [extracellular] + H+ [cytosol] + Na+ [extracellular] -> asparagine [cytosol] + H+ [extracellular] + Na+ [cytosol]. HMR_6382, encoded by Slc38a1 [MGP_CAROLIEiJ_G0020206] or Slc38a2 [MGP_CAROLIEiJ_G0020207] or Slc38a4 [MGP_CAROLIEiJ_G0020209] or Slc38a5 [MGP_CAROLIEiJ_G0032919]. PMID 12845534.
- asparagine [cytosol] -> asparagine [mitochondria]. HMR_5096, no gene assigned. PMID 11452978.
- asparagine [extracellular] + chloride [extracellular] + Na+ [extracellular] -> asparagine [cytosol] + chloride [cytosol] + Na+ [cytosol]. Asparagine Transport by B0At3, encoded by Slc6a18 [MGP_CAROLIEiJ_G0018706] and Cltrn [MGP_CAROLIEiJ_G0033557].
- citrulline [cytosol] <-> citrulline [extracellular]. HMR_4849, encoded by Slc7a2 [MGP_CAROLIEiJ_G0031000]. PMID 14770310, 11004451, 15465786, 16082501, 17466261, 7718542, 10049700, 10072483, 10391915, 10574970, 11311135, 11389679, 11557028, 11564694, 11742812, 11827462, 12117417, 12824232, 14574404, 7690540, 9751058, 9759917, 12883891, 16288981, 1904693, 4424190, 6432599, 9868191.
- citrulline [extracellular] + H+ [extracellular] + ornithine [cytosol] -> citrulline [cytosol] + H+ [cytosol] + ornithine [extracellular]. HMR_4995, no gene assigned. PMID 14770309, 14770310.
- citrulline [cytosol] + lysine [extracellular] <-> citrulline [extracellular] + lysine [cytosol]. HMR_5581, encoded by Slc7a6 [MGP_CAROLIEiJ_G0031514] or Slc7a5 [MGP_CAROLIEiJ_G0031653]. PMID 14770309, 14770310.
- citrulline [cytosol] + histidine [extracellular] <-> citrulline [extracellular] + histidine [cytosol]. HMR_5586, encoded by Slc7a6 [MGP_CAROLIEiJ_G0031514] or Slc7a5 [MGP_CAROLIEiJ_G0031653]. PMID 14770309, 14770310.
- citrulline [extracellular] + glycine [cytosol] -> citrulline [cytosol] + glycine [extracellular]. HMR_5971, encoded by Slc3a1 [MGP_CAROLIEiJ_G0021929] and Slc7a9 [MGP_CAROLIEiJ_G0029586] and Slc7a6 [MGP_CAROLIEiJ_G0031514]. PMID 14770309, 14770310.
- citrulline [cytosol] + glycine [extracellular] + Na+ [extracellular] -> citrulline [extracellular] + glycine [cytosol] + Na+ [cytosol]. HMR_5831, encoded by Slc7a6 [MGP_CAROLIEiJ_G0031514]. PMID 14770309, 14770310.
- citrulline [extracellular] + glutamine [cytosol] -> citrulline [cytosol] + glutamine [extracellular]. HMR_5973, encoded by Slc3a1 [MGP_CAROLIEiJ_G0021929] and Slc7a9 [MGP_CAROLIEiJ_G0029586] and Slc7a6 [MGP_CAROLIEiJ_G0031514]. PMID 14770309, 14770310.
- citrulline [cytosol] + glutamine [extracellular] + Na+ [extracellular] -> citrulline [extracellular] + glutamine [cytosol] + Na+ [cytosol]. HMR_5841, encoded by Slc7a6 [MGP_CAROLIEiJ_G0031514]. PMID 14770309, 14770310.
- citrulline [extracellular] + serine [cytosol] -> citrulline [cytosol] + serine [extracellular]. HMR_5974, encoded by Slc3a1 [MGP_CAROLIEiJ_G0021929] and Slc7a9 [MGP_CAROLIEiJ_G0029586] and Slc7a6 [MGP_CAROLIEiJ_G0031514]. PMID 14770309, 14770310.
- citrulline [cytosol] + Na+ [extracellular] + serine [extracellular] -> citrulline [extracellular] + Na+ [cytosol] + serine [cytosol]. HMR_5846, encoded by Slc7a6 [MGP_CAROLIEiJ_G0031514]. PMID 14770309, 14770310.
- citrulline [extracellular] + methionine [cytosol] -> citrulline [cytosol] + methionine [extracellular]. HMR_5975, encoded by Slc3a1 [MGP_CAROLIEiJ_G0021929] and Slc7a9 [MGP_CAROLIEiJ_G0029586] and Slc7a6 [MGP_CAROLIEiJ_G0031514]. PMID 14770309, 14770310.
- citrulline [cytosol] + methionine [extracellular] + Na+ [extracellular] -> citrulline [extracellular] + methionine [cytosol] + Na+ [cytosol]. HMR_5851, encoded by Slc7a6 [MGP_CAROLIEiJ_G0031514]. PMID 14770309, 14770310.
- citrulline [extracellular] + tryptophan [cytosol] -> citrulline [cytosol] + tryptophan [extracellular]. HMR_5976, encoded by Slc3a1 [MGP_CAROLIEiJ_G0021929] and Slc7a9 [MGP_CAROLIEiJ_G0029586] and Slc7a6 [MGP_CAROLIEiJ_G0031514]. PMID 14770309, 14770310.
- citrulline [cytosol] + Na+ [extracellular] + tryptophan [extracellular] -> citrulline [extracellular] + Na+ [cytosol] + tryptophan [cytosol]. HMR_5856, encoded by Slc7a6 [MGP_CAROLIEiJ_G0031514]. PMID 14770309, 14770310.
- citrulline [extracellular] + phenylalanine [cytosol] -> citrulline [cytosol] + phenylalanine [extracellular]. HMR_5977, encoded by Slc3a1 [MGP_CAROLIEiJ_G0021929] and Slc7a9 [MGP_CAROLIEiJ_G0029586] and Slc7a6 [MGP_CAROLIEiJ_G0031514]. PMID 14770309, 14770310.
- citrulline [cytosol] + Na+ [extracellular] + phenylalanine [extracellular] -> citrulline [extracellular] + Na+ [cytosol] + phenylalanine [cytosol]. HMR_5861, encoded by Slc7a6 [MGP_CAROLIEiJ_G0031514]. PMID 14770309, 14770310.
- citrulline [extracellular] + tyrosine [cytosol] -> citrulline [cytosol] + tyrosine [extracellular]. HMR_5978, encoded by Slc3a1 [MGP_CAROLIEiJ_G0021929] and Slc7a9 [MGP_CAROLIEiJ_G0029586] and Slc7a6 [MGP_CAROLIEiJ_G0031514]. PMID 14770309, 14770310.
- citrulline [cytosol] + Na+ [extracellular] + tyrosine [extracellular] -> citrulline [extracellular] + Na+ [cytosol] + tyrosine [cytosol]. HMR_5866, encoded by Slc7a6 [MGP_CAROLIEiJ_G0031514]. PMID 14770309, 14770310.
- citrulline [extracellular] + cysteine [cytosol] -> citrulline [cytosol] + cysteine [extracellular]. HMR_5979, encoded by Slc3a1 [MGP_CAROLIEiJ_G0021929] and Slc7a9 [MGP_CAROLIEiJ_G0029586] and Slc7a6 [MGP_CAROLIEiJ_G0031514]. PMID 14770309, 14770310.
- citrulline [cytosol] + cysteine [extracellular] + Na+ [extracellular] -> citrulline [extracellular] + cysteine [cytosol] + Na+ [cytosol]. HMR_5871, encoded by Slc7a6 [MGP_CAROLIEiJ_G0031514]. PMID 14770309, 14770310.
- citrulline [extracellular] + leucine [cytosol] -> citrulline [cytosol] + leucine [extracellular]. HMR_5980, encoded by Slc3a1 [MGP_CAROLIEiJ_G0021929] and Slc7a9 [MGP_CAROLIEiJ_G0029586] and Slc7a6 [MGP_CAROLIEiJ_G0031514]. PMID 14770309, 14770310.
- citrulline [cytosol] + leucine [extracellular] + Na+ [extracellular] -> citrulline [extracellular] + leucine [cytosol] + Na+ [cytosol]. HMR_5876, encoded by Slc7a6 [MGP_CAROLIEiJ_G0031514]. PMID 14770309, 14770310.
- citrulline [extracellular] + proline [cytosol] -> citrulline [cytosol] + proline [extracellular]. HMR_5981, encoded by Slc3a1 [MGP_CAROLIEiJ_G0021929] and Slc7a9 [MGP_CAROLIEiJ_G0029586] and Slc7a6 [MGP_CAROLIEiJ_G0031514]. PMID 14770309, 14770310.
- citrulline [cytosol] + Na+ [extracellular] + proline [extracellular] -> citrulline [extracellular] + Na+ [cytosol] + proline [cytosol]. HMR_5881, encoded by Slc7a6 [MGP_CAROLIEiJ_G0031514]. PMID 14770309, 14770310.
- citrulline [extracellular] + valine [cytosol] -> citrulline [cytosol] + valine [extracellular]. HMR_5983, encoded by Slc3a1 [MGP_CAROLIEiJ_G0021929] and Slc7a9 [MGP_CAROLIEiJ_G0029586] and Slc7a6 [MGP_CAROLIEiJ_G0031514]. PMID 14770309, 14770310.
- citrulline [cytosol] + Na+ [extracellular] + valine [extracellular] -> citrulline [extracellular] + Na+ [cytosol] + valine [cytosol]. HMR_5891, encoded by Slc7a6 [MGP_CAROLIEiJ_G0031514]. PMID 14770309, 14770310.
- citrulline [extracellular] + threonine [cytosol] -> citrulline [cytosol] + threonine [extracellular]. HMR_5984, encoded by Slc3a1 [MGP_CAROLIEiJ_G0021929] and Slc7a9 [MGP_CAROLIEiJ_G0029586] and Slc7a6 [MGP_CAROLIEiJ_G0031514]. PMID 14770309, 14770310.
- citrulline [cytosol] + Na+ [extracellular] + threonine [extracellular] -> citrulline [extracellular] + Na+ [cytosol] + threonine [cytosol]. HMR_5896, encoded by Slc7a6 [MGP_CAROLIEiJ_G0031514]. PMID 14770309, 14770310.
- citrulline [extracellular] + homoserine [cytosol] -> citrulline [cytosol] + homoserine [extracellular]. HMR_5985, encoded by Slc3a1 [MGP_CAROLIEiJ_G0021929] and Slc7a9 [MGP_CAROLIEiJ_G0029586] and Slc7a6 [MGP_CAROLIEiJ_G0031514]. PMID 14770309, 14770310.
- citrulline [cytosol] + homoserine [extracellular] + Na+ [extracellular] -> citrulline [extracellular] + homoserine [cytosol] + Na+ [cytosol]. HMR_5901, encoded by Slc7a6 [MGP_CAROLIEiJ_G0031514]. PMID 14770309, 14770310.
- citrulline [extracellular] + isoleucine [cytosol] -> citrulline [cytosol] + isoleucine [extracellular]. HMR_5986, encoded by Slc3a1 [MGP_CAROLIEiJ_G0021929] and Slc7a9 [MGP_CAROLIEiJ_G0029586] and Slc7a6 [MGP_CAROLIEiJ_G0031514]. PMID 14770309, 14770310.
- citrulline [cytosol] + isoleucine [extracellular] + Na+ [extracellular] -> citrulline [extracellular] + isoleucine [cytosol] + Na+ [cytosol]. HMR_5906, encoded by Slc7a6 [MGP_CAROLIEiJ_G0031514]. PMID 14770309, 14770310.
- citrulline [cytosol] + ornithine [extracellular] <-> citrulline [extracellular] + ornithine [cytosol]. Amino Acid-Polyamine-Organocation (Apc) Tcdb:2.A.3.8.15, encoded by Slc7a9 [MGP_CAROLIEiJ_G0029586]. PMID 14770309, 14770310.
- lysine [cytosol] + ornithine [extracellular] <-> lysine [extracellular] + ornithine [cytosol]. HMR_5579, encoded by Slc7a6 [MGP_CAROLIEiJ_G0031514] or Slc7a5 [MGP_CAROLIEiJ_G0031653]. PMID 14770309, 14770310.
- lysine [extracellular] -> lysine [cytosol]. HMR_5071, encoded by Slc38a4 [MGP_CAROLIEiJ_G0020209] or Slc7a1 [MGP_CAROLIEiJ_G0028045] or Slc7a2 [MGP_CAROLIEiJ_G0031000] or Slc7a3 [MGP_CAROLIEiJ_G0033278]. PMID 17466261, 7718542, 10049700, 10072483, 10391915, 10574970, 11004451, 11311135, 11389679, 11557028, 11564694, 11742812, 11827462, 12117417, 12824232, 14574404, 14770310, 7690540, 9751058, 9759917, 12883891, 16288981, 1904693, 4424190, 6432599, 9868191, 15465786, 16082501.
- histidine [cytosol] + lysine [extracellular] <-> histidine [extracellular] + lysine [cytosol]. HMR_5580, encoded by Slc7a6 [MGP_CAROLIEiJ_G0031514] or Slc7a5 [MGP_CAROLIEiJ_G0031653]. PMID 14770309, 14770310.
- histidine [cytosol] <-> histidine [extracellular]. HMR_5070, encoded by (MGP_CAROLIEiJ_G0019270 and Slc3a2 [MGP_CAROLIEiJ_G0022647]) or Slc36a1 [MGP_CAROLIEiJ_G0016370] or Slc43a2 [MGP_CAROLIEiJ_G0016743] or Slc7a7 [MGP_CAROLIEiJ_G0019253] or MGP_CAROLIEiJ_G0023733 or Slc7a1 [MGP_CAROLIEiJ_G0028045] or Slc7a2 [MGP_CAROLIEiJ_G0031000] or Slc7a5 [MGP_CAROLIEiJ_G0031653] or Slc7a3 [MGP_CAROLIEiJ_G0033278]. PMID 14770310, 11004451, 15465786, 16082501, 17466261, 7718542, 10049700, 10072483, 10391915, 10574970, 11311135, 11389679, 11557028, 11564694, 11742812, 11827462, 12117417, 12824232, 14574404, 7690540, 9751058, 9759917, 12883891, 16288981, 1904693, 4424190, 6432599, 9868191.
- histidine [extracellular] + Na+ [extracellular] -> histidine [cytosol] + Na+ [cytosol]. HMR_5333, encoded by Slc38a2 [MGP_CAROLIEiJ_G0020207] or Slc38a4 [MGP_CAROLIEiJ_G0020209]. PMID 10823827, 12845534.
- histidine [cytosol] + ornithine [extracellular] <-> histidine [extracellular] + ornithine [cytosol]. HMR_5585, encoded by Slc7a6 [MGP_CAROLIEiJ_G0031514] or Slc7a5 [MGP_CAROLIEiJ_G0031653]. PMID 14770309, 14770310.
- H+ [cytosol] + histidine [extracellular] + 2 Na+ [extracellular] -> H+ [extracellular] + histidine [cytosol] + 2 Na+ [cytosol]. HMR_5335, encoded by Slc38a3 [MGP_CAROLIEiJ_G0032657].
- glycine [extracellular] + histidine [cytosol] + Na+ [extracellular] -> glycine [cytosol] + histidine [extracellular] + Na+ [cytosol]. HMR_5830, encoded by Slc7a6 [MGP_CAROLIEiJ_G0031514]. PMID 14770309, 14770310.
- glycine [cytosol] + serine [extracellular] <-> glycine [extracellular] + serine [cytosol]. HMR_5460, encoded by Slc3a2 [MGP_CAROLIEiJ_G0022647] or Slc7a10 [MGP_CAROLIEiJ_G0029580] or Slc7a5 [MGP_CAROLIEiJ_G0031653]. PMID 14770309, 14770310.
- glycine [extracellular] + Na+ [extracellular] -> glycine [cytosol] + Na+ [cytosol]. HMR_5320, encoded by Slc6a19 [MGP_CAROLIEiJ_G0018707] or Slc38a1 [MGP_CAROLIEiJ_G0020206] or Slc38a2 [MGP_CAROLIEiJ_G0020207] or Slc38a4 [MGP_CAROLIEiJ_G0020209]. PMID 12845534, 10823827, 11452978, 15632147.
- glycine [cytosol] + methionine [extracellular] <-> glycine [extracellular] + methionine [cytosol]. HMR_5461, encoded by Slc7a5 [MGP_CAROLIEiJ_G0031653]. PMID 14770309, 14770310.
- glycine [cytosol] + tryptophan [extracellular] <-> glycine [extracellular] + tryptophan [cytosol]. HMR_5462, encoded by Slc7a5 [MGP_CAROLIEiJ_G0031653]. PMID 14770309, 14770310.
- glycine [cytosol] + phenylalanine [extracellular] <-> glycine [extracellular] + phenylalanine [cytosol]. HMR_5463, encoded by Slc7a5 [MGP_CAROLIEiJ_G0031653]. PMID 14770309, 14770310.
- glycine [cytosol] + tyrosine [extracellular] <-> glycine [extracellular] + tyrosine [cytosol]. HMR_5464, encoded by Slc7a5 [MGP_CAROLIEiJ_G0031653]. PMID 14770309, 14770310.
- glycine [cytosol] + proline [extracellular] <-> glycine [extracellular] + proline [cytosol]. HMR_5467, encoded by Slc7a5 [MGP_CAROLIEiJ_G0031653]. PMID 14770309, 14770310.
- glycine [cytosol] + valine [extracellular] <-> glycine [extracellular] + valine [cytosol]. HMR_5469, encoded by Slc7a5 [MGP_CAROLIEiJ_G0031653]. PMID 14770309, 14770310.
- glycine [cytosol] + threonine [extracellular] <-> glycine [extracellular] + threonine [cytosol]. HMR_5470, encoded by Slc3a2 [MGP_CAROLIEiJ_G0022647] or Slc7a10 [MGP_CAROLIEiJ_G0029580] or Slc7a5 [MGP_CAROLIEiJ_G0031653]. PMID 14770309, 14770310.
- glycine [cytosol] + homoserine [extracellular] <-> glycine [extracellular] + homoserine [cytosol]. HMR_5471, encoded by Slc7a5 [MGP_CAROLIEiJ_G0031653]. PMID 14770309, 14770310.
- glycine [cytosol] + isoleucine [extracellular] <-> glycine [extracellular] + isoleucine [cytosol]. HMR_5472, encoded by Slc7a5 [MGP_CAROLIEiJ_G0031653]. PMID 14770309, 14770310.
- glutamine [cytosol] + glycine [extracellular] + Na+ [extracellular] -> glutamine [extracellular] + glycine [cytosol] + Na+ [cytosol]. HMR_5588, encoded by Slc7a6 [MGP_CAROLIEiJ_G0031514] or Slc7a5 [MGP_CAROLIEiJ_G0031653]. PMID 14770309, 14770310.
- glutamine [cytosol] + leucine [extracellular] <-> glutamine [extracellular] + leucine [cytosol]. HMR_5493, encoded by Slc7a5 [MGP_CAROLIEiJ_G0031653]. PMID 14770309, 14770310.
- glutamine [cytosol] + proline [extracellular] <-> glutamine [extracellular] + proline [cytosol]. HMR_5494, encoded by Slc7a5 [MGP_CAROLIEiJ_G0031653]. PMID 14770309, 14770310.
- glutamine [cytosol] + valine [extracellular] <-> glutamine [extracellular] + valine [cytosol]. HMR_5496, encoded by Slc7a5 [MGP_CAROLIEiJ_G0031653]. PMID 14770309, 14770310.
- glutamine [cytosol] + threonine [extracellular] <-> glutamine [extracellular] + threonine [cytosol]. HMR_5497, encoded by Slc3a2 [MGP_CAROLIEiJ_G0022647] or Slc7a10 [MGP_CAROLIEiJ_G0029580] or Slc7a5 [MGP_CAROLIEiJ_G0031653]. PMID 14770309, 14770310.
- glutamine [cytosol] + homoserine [extracellular] <-> glutamine [extracellular] + homoserine [cytosol]. HMR_5498, encoded by Slc7a5 [MGP_CAROLIEiJ_G0031653]. PMID 14770309, 14770310.
- glutamine [cytosol] + isoleucine [extracellular] <-> glutamine [extracellular] + isoleucine [cytosol]. HMR_5499, encoded by Slc7a5 [MGP_CAROLIEiJ_G0031653]. PMID 14770309, 14770310.
- glutamine [extracellular] + glycine [cytosol] + Na+ [extracellular] -> glutamine [cytosol] + glycine [extracellular] + Na+ [cytosol]. HMR_5617, encoded by Slc7a6 [MGP_CAROLIEiJ_G0031514] or Slc7a5 [MGP_CAROLIEiJ_G0031653]. PMID 14770309, 14770310.
- glutamine [cytosol] + Na+ [extracellular] + serine [extracellular] -> glutamine [extracellular] + Na+ [cytosol] + serine [cytosol]. HMR_5634, encoded by Slc1a5 [MGP_CAROLIEiJ_G0029240] or Slc7a6 [MGP_CAROLIEiJ_G0031514]. PMID 14770309, 14770310.
- glutamine [extracellular] + Na+ [extracellular] + serine [cytosol] -> glutamine [cytosol] + Na+ [cytosol] + serine [extracellular]. HMR_5619, encoded by Slc1a5 [MGP_CAROLIEiJ_G0029240] or Slc7a6 [MGP_CAROLIEiJ_G0031514]. PMID 14770309, 14770310.
- glutamine [cytosol] + methionine [extracellular] + Na+ [extracellular] -> glutamine [extracellular] + methionine [cytosol] + Na+ [cytosol]. HMR_5649, encoded by Slc7a6 [MGP_CAROLIEiJ_G0031514] or Slc7a5 [MGP_CAROLIEiJ_G0031653]. PMID 14770309, 14770310.
- glutamine [extracellular] + methionine [cytosol] + Na+ [extracellular] -> glutamine [cytosol] + methionine [extracellular] + Na+ [cytosol]. HMR_5620, encoded by Slc7a6 [MGP_CAROLIEiJ_G0031514] or Slc7a5 [MGP_CAROLIEiJ_G0031653]. PMID 14770309, 14770310.
- glutamine [cytosol] + Na+ [extracellular] + tryptophan [extracellular] -> glutamine [extracellular] + Na+ [cytosol] + tryptophan [cytosol]. HMR_5664, encoded by Slc7a6 [MGP_CAROLIEiJ_G0031514] or Slc7a5 [MGP_CAROLIEiJ_G0031653]. PMID 14770309, 14770310.
- glutamine [extracellular] + Na+ [extracellular] + tryptophan [cytosol] -> glutamine [cytosol] + Na+ [cytosol] + tryptophan [extracellular]. HMR_5621, encoded by Slc7a6 [MGP_CAROLIEiJ_G0031514] or Slc7a5 [MGP_CAROLIEiJ_G0031653]. PMID 14770309, 14770310.
- glutamine [cytosol] + Na+ [extracellular] + phenylalanine [extracellular] -> glutamine [extracellular] + Na+ [cytosol] + phenylalanine [cytosol]. HMR_5679, encoded by Slc7a6 [MGP_CAROLIEiJ_G0031514]. PMID 14770309, 14770310.
- glutamine [extracellular] + Na+ [extracellular] + phenylalanine [cytosol] -> glutamine [cytosol] + Na+ [cytosol] + phenylalanine [extracellular]. HMR_5622, encoded by Slc7a6 [MGP_CAROLIEiJ_G0031514] or Slc7a5 [MGP_CAROLIEiJ_G0031653]. PMID 14770309, 14770310.
- glutamine [cytosol] + Na+ [extracellular] + tyrosine [extracellular] -> glutamine [extracellular] + Na+ [cytosol] + tyrosine [cytosol]. HMR_5694, encoded by Slc7a6 [MGP_CAROLIEiJ_G0031514]. PMID 14770309, 14770310.
- glutamine [extracellular] + Na+ [extracellular] + tyrosine [cytosol] -> glutamine [cytosol] + Na+ [cytosol] + tyrosine [extracellular]. HMR_5623, encoded by Slc7a6 [MGP_CAROLIEiJ_G0031514] or Slc7a5 [MGP_CAROLIEiJ_G0031653]. PMID 14770309, 14770310.
- cysteine [extracellular] + glutamine [cytosol] + Na+ [extracellular] -> cysteine [cytosol] + glutamine [extracellular] + Na+ [cytosol]. HMR_5709, encoded by Slc1a4 [MGP_CAROLIEiJ_G0016117] or Slc1a5 [MGP_CAROLIEiJ_G0029240] or Slc7a6 [MGP_CAROLIEiJ_G0031514]. PMID 14770309, 14770310.
- cysteine [cytosol] + valine [extracellular] <-> cysteine [extracellular] + valine [cytosol]. HMR_5553, encoded by Slc7a5 [MGP_CAROLIEiJ_G0031653]. PMID 14770309, 14770310.
- cysteine [cytosol] + threonine [extracellular] <-> cysteine [extracellular] + threonine [cytosol]. HMR_5554, encoded by Slc7a5 [MGP_CAROLIEiJ_G0031653]. PMID 14770309, 14770310.
- cysteine [cytosol] + homoserine [extracellular] <-> cysteine [extracellular] + homoserine [cytosol]. HMR_5555, encoded by Slc7a5 [MGP_CAROLIEiJ_G0031653]. PMID 14770309, 14770310.
- cysteine [cytosol] + isoleucine [extracellular] <-> cysteine [extracellular] + isoleucine [cytosol]. HMR_5556, encoded by Slc7a5 [MGP_CAROLIEiJ_G0031653]. PMID 14770309, 14770310.
- cysteine [extracellular] + glycine [cytosol] + Na+ [extracellular] -> cysteine [cytosol] + glycine [extracellular] + Na+ [cytosol]. HMR_5707, encoded by Slc7a6 [MGP_CAROLIEiJ_G0031514]. PMID 14770309, 14770310.
- cysteine [cytosol] + glycine [extracellular] + Na+ [extracellular] -> cysteine [extracellular] + glycine [cytosol] + Na+ [cytosol]. HMR_5594, encoded by Slc7a6 [MGP_CAROLIEiJ_G0031514] or Slc7a5 [MGP_CAROLIEiJ_G0031653]. PMID 14770309, 14770310.
- cysteine [extracellular] + Na+ [extracellular] + serine [cytosol] -> cysteine [cytosol] + Na+ [cytosol] + serine [extracellular]. HMR_5710, encoded by Slc1a4 [MGP_CAROLIEiJ_G0016117] or Slc1a5 [MGP_CAROLIEiJ_G0029240] or Slc7a6 [MGP_CAROLIEiJ_G0031514]. PMID 14770309, 14770310.
- cysteine [cytosol] + glutamine [extracellular] + Na+ [extracellular] -> cysteine [extracellular] + glutamine [cytosol] + Na+ [cytosol]. HMR_5624, encoded by Slc1a5 [MGP_CAROLIEiJ_G0029240] or Slc7a6 [MGP_CAROLIEiJ_G0031514]. PMID 14770309, 14770310.
- cysteine [extracellular] + methionine [cytosol] + Na+ [extracellular] -> cysteine [cytosol] + methionine [extracellular] + Na+ [cytosol]. HMR_5711, encoded by Slc7a6 [MGP_CAROLIEiJ_G0031514]. PMID 14770309, 14770310.
- cysteine [cytosol] + Na+ [extracellular] + serine [extracellular] -> cysteine [extracellular] + Na+ [cytosol] + serine [cytosol]. HMR_5639, encoded by Slc1a4 [MGP_CAROLIEiJ_G0016117] or Slc1a5 [MGP_CAROLIEiJ_G0029240] or Slc7a6 [MGP_CAROLIEiJ_G0031514]. PMID 14770309, 14770310.
- cysteine [extracellular] + Na+ [extracellular] + tryptophan [cytosol] -> cysteine [cytosol] + Na+ [cytosol] + tryptophan [extracellular]. HMR_5712, encoded by Slc7a6 [MGP_CAROLIEiJ_G0031514]. PMID 14770309, 14770310.
- cysteine [cytosol] + methionine [extracellular] + Na+ [extracellular] -> cysteine [extracellular] + methionine [cytosol] + Na+ [cytosol]. HMR_5654, encoded by Slc7a6 [MGP_CAROLIEiJ_G0031514] or Slc7a5 [MGP_CAROLIEiJ_G0031653]. PMID 14770309, 14770310.
- cysteine [extracellular] + Na+ [extracellular] + phenylalanine [cytosol] -> cysteine [cytosol] + Na+ [cytosol] + phenylalanine [extracellular]. HMR_5713, encoded by Slc7a6 [MGP_CAROLIEiJ_G0031514]. PMID 14770309, 14770310.
- cysteine [cytosol] + Na+ [extracellular] + tryptophan [extracellular] -> cysteine [extracellular] + Na+ [cytosol] + tryptophan [cytosol]. HMR_5669, encoded by Slc7a6 [MGP_CAROLIEiJ_G0031514] or Slc7a5 [MGP_CAROLIEiJ_G0031653]. PMID 14770309, 14770310.
- cysteine [extracellular] + Na+ [extracellular] + tyrosine [cytosol] -> cysteine [cytosol] + Na+ [cytosol] + tyrosine [extracellular]. HMR_5714, encoded by Slc7a6 [MGP_CAROLIEiJ_G0031514]. PMID 14770309, 14770310.
- cysteine [cytosol] + Na+ [extracellular] + phenylalanine [extracellular] -> cysteine [extracellular] + Na+ [cytosol] + phenylalanine [cytosol]. HMR_5684, encoded by Slc7a6 [MGP_CAROLIEiJ_G0031514]. PMID 14770309, 14770310.
- cysteine [extracellular] + leucine [cytosol] + Na+ [extracellular] -> cysteine [cytosol] + leucine [extracellular] + Na+ [cytosol]. HMR_5715, encoded by Slc7a6 [MGP_CAROLIEiJ_G0031514]. PMID 14770309, 14770310.
- cysteine [cytosol] + Na+ [extracellular] + tyrosine [extracellular] -> cysteine [extracellular] + Na+ [cytosol] + tyrosine [cytosol]. HMR_5699, encoded by Slc7a6 [MGP_CAROLIEiJ_G0031514]. PMID 14770309, 14770310.
- cysteine [extracellular] + Na+ [extracellular] + proline [cytosol] -> cysteine [cytosol] + Na+ [cytosol] + proline [extracellular]. HMR_5716, encoded by Slc7a6 [MGP_CAROLIEiJ_G0031514]. PMID 14770309, 14770310.
- cysteine [cytosol] + leucine [extracellular] + Na+ [extracellular] -> cysteine [extracellular] + leucine [cytosol] + Na+ [cytosol]. HMR_5730, encoded by Slc7a6 [MGP_CAROLIEiJ_G0031514]. PMID 14770309, 14770310.
- cysteine [extracellular] + Na+ [extracellular] + valine [cytosol] -> cysteine [cytosol] + Na+ [cytosol] + valine [extracellular]. HMR_5718, encoded by Slc7a6 [MGP_CAROLIEiJ_G0031514]. PMID 14770309, 14770310.
- cysteine [cytosol] + Na+ [extracellular] + proline [extracellular] -> cysteine [extracellular] + Na+ [cytosol] + proline [cytosol]. HMR_5745, encoded by Slc7a6 [MGP_CAROLIEiJ_G0031514]. PMID 14770309, 14770310.
- cysteine [extracellular] + Na+ [extracellular] + threonine [cytosol] -> cysteine [cytosol] + Na+ [cytosol] + threonine [extracellular]. HMR_5719, encoded by Slc1a4 [MGP_CAROLIEiJ_G0016117] or Slc7a11 [MGP_CAROLIEiJ_G0024970] or Slc1a5 [MGP_CAROLIEiJ_G0029240] or Slc7a6 [MGP_CAROLIEiJ_G0031514]. PMID 14770309, 14770310.
- cysteine [cytosol] + Na+ [extracellular] + valine [extracellular] -> cysteine [extracellular] + Na+ [cytosol] + valine [cytosol]. HMR_5775, encoded by Slc7a6 [MGP_CAROLIEiJ_G0031514]. PMID 14770309, 14770310.
- cysteine [extracellular] + homoserine [cytosol] + Na+ [extracellular] -> cysteine [cytosol] + homoserine [extracellular] + Na+ [cytosol]. HMR_5720, encoded by Slc7a6 [MGP_CAROLIEiJ_G0031514]. PMID 14770309, 14770310.
- cysteine [cytosol] + Na+ [extracellular] + threonine [extracellular] -> cysteine [extracellular] + Na+ [cytosol] + threonine [cytosol]. HMR_5790, encoded by Slc1a4 [MGP_CAROLIEiJ_G0016117] or Slc1a5 [MGP_CAROLIEiJ_G0029240] or Slc7a6 [MGP_CAROLIEiJ_G0031514]. PMID 14770309, 14770310.
- cysteine [extracellular] + isoleucine [cytosol] + Na+ [extracellular] -> cysteine [cytosol] + isoleucine [extracellular] + Na+ [cytosol]. HMR_5721, encoded by Slc7a6 [MGP_CAROLIEiJ_G0031514]. PMID 14770309, 14770310.
- cysteine [cytosol] + homoserine [extracellular] + Na+ [extracellular] -> cysteine [extracellular] + homoserine [cytosol] + Na+ [cytosol]. HMR_5805, encoded by Slc7a6 [MGP_CAROLIEiJ_G0031514]. PMID 14770309, 14770310.
- cysteine [extracellular] + lysine [cytosol] + Na+ [extracellular] -> cysteine [cytosol] + lysine [extracellular] + Na+ [cytosol]. HMR_5867, encoded by Slc7a6 [MGP_CAROLIEiJ_G0031514]. PMID 14770309, 14770310.
- cysteine [cytosol] + isoleucine [extracellular] + Na+ [extracellular] -> cysteine [extracellular] + isoleucine [cytosol] + Na+ [cytosol]. HMR_5820, encoded by Slc7a6 [MGP_CAROLIEiJ_G0031514]. PMID 14770309, 14770310.
- cysteine [extracellular] + Na+ [extracellular] + ornithine [cytosol] -> cysteine [cytosol] + Na+ [cytosol] + ornithine [extracellular]. HMR_5869, encoded by Slc7a6 [MGP_CAROLIEiJ_G0031514]. PMID 14770309, 14770310.
- cysteine [cytosol] + lysine [extracellular] -> cysteine [extracellular] + lysine [cytosol]. HMR_5915, encoded by Slc3a1 [MGP_CAROLIEiJ_G0021929] and Slc7a9 [MGP_CAROLIEiJ_G0029586] and Slc7a6 [MGP_CAROLIEiJ_G0031514]. PMID 14770309, 14770310.
- cysteine [extracellular] + histidine [cytosol] + Na+ [extracellular] -> cysteine [cytosol] + histidine [extracellular] + Na+ [cytosol]. HMR_5870, encoded by Slc7a6 [MGP_CAROLIEiJ_G0031514]. PMID 14770309, 14770310.
- cysteine [cytosol] + ornithine [extracellular] -> cysteine [extracellular] + ornithine [cytosol]. HMR_5947, encoded by Slc3a1 [MGP_CAROLIEiJ_G0021929] and Slc7a9 [MGP_CAROLIEiJ_G0029586] and Slc7a6 [MGP_CAROLIEiJ_G0031514]. PMID 14770309, 14770310.
- cysteine [extracellular] + Na+ [extracellular] -> cysteine [cytosol] + Na+ [cytosol]. HMR_6377, encoded by Slc6a15 [MGP_CAROLIEiJ_G0015778] or Slc1a4 [MGP_CAROLIEiJ_G0016117] or Slc6a19 [MGP_CAROLIEiJ_G0018707] or Slc38a4 [MGP_CAROLIEiJ_G0020209] or Slc1a5 [MGP_CAROLIEiJ_G0029240]. PMID 12845534, 10823827, 11452978, 15632147.
- cysteine [cytosol] + histidine [extracellular] -> cysteine [extracellular] + histidine [cytosol]. HMR_5963, encoded by Slc3a1 [MGP_CAROLIEiJ_G0021929] and Slc7a9 [MGP_CAROLIEiJ_G0029586] and Slc7a6 [MGP_CAROLIEiJ_G0031514]. PMID 14770309, 14770310.
- chloride [extracellular] + cysteine [extracellular] + 2 Na+ [extracellular] -> chloride [cytosol] + cysteine [cytosol] + 2 Na+ [cytosol]. HMR_9599, encoded by Slc6a9 [MGP_CAROLIEiJ_G0026362].
- cysteine [cytosol] -> cysteine [mitochondria]. HMR_5121, no gene assigned. PMID 911815, 12930836, 16288981.
- cysteine [extracellular] + H+ [cytosol] + Na+ [extracellular] <-> cysteine [cytosol] + H+ [extracellular] + Na+ [cytosol]. Transport of L-Cysteine with Symport of Sodium And Antiport of Proton by Snat5 Transporter, encoded by Slc38a5 [MGP_CAROLIEiJ_G0032919]. PMID 12845534, 18195088.
- chloride [extracellular] + cysteine [extracellular] + Na+ [extracellular] -> chloride [cytosol] + cysteine [cytosol] + Na+ [cytosol]. Cysteine Transport by B0At3, encoded by Slc6a18 [MGP_CAROLIEiJ_G0018706] and Cltrn [MGP_CAROLIEiJ_G0033557].
- glutamine [extracellular] + histidine [cytosol] + Na+ [extracellular] -> glutamine [cytosol] + histidine [extracellular] + Na+ [cytosol]. HMR_5840, encoded by Slc7a6 [MGP_CAROLIEiJ_G0031514]. PMID 14770309, 14770310.
- glutamine [cytosol] + leucine [extracellular] + Na+ [extracellular] -> glutamine [extracellular] + leucine [cytosol] + Na+ [cytosol]. HMR_5724, encoded by Slc7a6 [MGP_CAROLIEiJ_G0031514]. PMID 14770309, 14770310.
- glutamine [extracellular] + leucine [cytosol] + Na+ [extracellular] -> glutamine [cytosol] + leucine [extracellular] + Na+ [cytosol]. HMR_5625, encoded by Slc7a6 [MGP_CAROLIEiJ_G0031514] or Slc7a5 [MGP_CAROLIEiJ_G0031653]. PMID 14770309, 14770310.
- glutamine [cytosol] + Na+ [extracellular] + proline [extracellular] -> glutamine [extracellular] + Na+ [cytosol] + proline [cytosol]. HMR_5739, encoded by Slc7a6 [MGP_CAROLIEiJ_G0031514]. PMID 14770309, 14770310.
- glutamine [extracellular] + Na+ [extracellular] + proline [cytosol] -> glutamine [cytosol] + Na+ [cytosol] + proline [extracellular]. HMR_5626, encoded by Slc7a6 [MGP_CAROLIEiJ_G0031514] or Slc7a5 [MGP_CAROLIEiJ_G0031653]. PMID 14770309, 14770310.
- glutamine [cytosol] + Na+ [extracellular] + valine [extracellular] -> glutamine [extracellular] + Na+ [cytosol] + valine [cytosol]. HMR_5769, encoded by Slc7a6 [MGP_CAROLIEiJ_G0031514]. PMID 14770309, 14770310.
- glutamine [extracellular] + Na+ [extracellular] + valine [cytosol] -> glutamine [cytosol] + Na+ [cytosol] + valine [extracellular]. HMR_5628, encoded by Slc7a6 [MGP_CAROLIEiJ_G0031514] or Slc7a5 [MGP_CAROLIEiJ_G0031653]. PMID 14770309, 14770310.
- glutamine [cytosol] + Na+ [extracellular] + threonine [extracellular] -> glutamine [extracellular] + Na+ [cytosol] + threonine [cytosol]. HMR_5784, encoded by Slc1a5 [MGP_CAROLIEiJ_G0029240] or Slc7a6 [MGP_CAROLIEiJ_G0031514]. PMID 14770309, 14770310.
- glutamine [extracellular] + Na+ [extracellular] + threonine [cytosol] -> glutamine [cytosol] + Na+ [cytosol] + threonine [extracellular]. HMR_5629, encoded by Slc1a5 [MGP_CAROLIEiJ_G0029240] or Slc7a6 [MGP_CAROLIEiJ_G0031514]. PMID 14770309, 14770310.
- glutamine [cytosol] + homoserine [extracellular] + Na+ [extracellular] -> glutamine [extracellular] + homoserine [cytosol] + Na+ [cytosol]. HMR_5799, encoded by Slc7a6 [MGP_CAROLIEiJ_G0031514]. PMID 14770309, 14770310.
- glutamine [extracellular] + homoserine [cytosol] + Na+ [extracellular] -> glutamine [cytosol] + homoserine [extracellular] + Na+ [cytosol]. HMR_5630, encoded by Slc7a6 [MGP_CAROLIEiJ_G0031514] or Slc7a5 [MGP_CAROLIEiJ_G0031653]. PMID 14770309, 14770310.
- glutamine [cytosol] + isoleucine [extracellular] + Na+ [extracellular] -> glutamine [extracellular] + isoleucine [cytosol] + Na+ [cytosol]. HMR_5814, encoded by Slc7a6 [MGP_CAROLIEiJ_G0031514]. PMID 14770309, 14770310.
- glutamine [extracellular] + isoleucine [cytosol] + Na+ [extracellular] -> glutamine [cytosol] + isoleucine [extracellular] + Na+ [cytosol]. HMR_5631, encoded by Slc7a6 [MGP_CAROLIEiJ_G0031514] or Slc7a5 [MGP_CAROLIEiJ_G0031653]. PMID 14770309, 14770310.
- glutamine [cytosol] + lysine [extracellular] -> glutamine [extracellular] + lysine [cytosol]. HMR_5909, encoded by Slc3a1 [MGP_CAROLIEiJ_G0021929] and Slc7a9 [MGP_CAROLIEiJ_G0029586] and Slc7a6 [MGP_CAROLIEiJ_G0031514]. PMID 14770309, 14770310.
- glutamine [extracellular] + lysine [cytosol] + Na+ [extracellular] -> glutamine [cytosol] + lysine [extracellular] + Na+ [cytosol]. HMR_5837, encoded by Slc7a6 [MGP_CAROLIEiJ_G0031514]. PMID 14770309, 14770310.
- glutamine [cytosol] + ornithine [extracellular] -> glutamine [extracellular] + ornithine [cytosol]. HMR_5941, encoded by Slc3a1 [MGP_CAROLIEiJ_G0021929] and Slc7a9 [MGP_CAROLIEiJ_G0029586] and Slc7a6 [MGP_CAROLIEiJ_G0031514]. PMID 14770309, 14770310.
- glutamine [extracellular] + Na+ [extracellular] + ornithine [cytosol] -> glutamine [cytosol] + Na+ [cytosol] + ornithine [extracellular]. HMR_5839, encoded by Slc7a6 [MGP_CAROLIEiJ_G0031514]. PMID 14770309, 14770310.
- glutamine [cytosol] + histidine [extracellular] -> glutamine [extracellular] + histidine [cytosol]. HMR_5957, encoded by Slc3a1 [MGP_CAROLIEiJ_G0021929] and Slc7a9 [MGP_CAROLIEiJ_G0029586] and Slc7a6 [MGP_CAROLIEiJ_G0031514]. PMID 14770309, 14770310.
- glutamine [extracellular] + H+ [cytosol] + Na+ [extracellular] -> glutamine [cytosol] + H+ [extracellular] + Na+ [cytosol]. HMR_6380, encoded by Slc38a1 [MGP_CAROLIEiJ_G0020206] or Slc38a2 [MGP_CAROLIEiJ_G0020207] or Slc38a4 [MGP_CAROLIEiJ_G0020209] or Slc38a5 [MGP_CAROLIEiJ_G0032919]. PMID 12845534.
- D-alanine [cytosol] + glutamine [extracellular] <-> D-alanine [extracellular] + glutamine [cytosol]. HMR_7643, encoded by Slc3a2 [MGP_CAROLIEiJ_G0022647] and Slc7a10 [MGP_CAROLIEiJ_G0029580].
- D-alanine [cytosol] + glycine [extracellular] <-> D-alanine [extracellular] + glycine [cytosol]. HMR_7644, encoded by Slc3a2 [MGP_CAROLIEiJ_G0022647] and Slc7a10 [MGP_CAROLIEiJ_G0029580].
- D-alanine [extracellular] + H+ [extracellular] -> D-alanine [cytosol] + H+ [cytosol]. HMR_7645, encoded by Slc36a1 [MGP_CAROLIEiJ_G0016370].
- D-alanine [cytosol] -> D-alanine [peroxisome]. HMR_7646, encoded by Slc36a1 [MGP_CAROLIEiJ_G0016370].
- D-alanine [cytosol] + H+ [cytosol] <-> D-alanine [lysosome] + H+ [lysosome]. HMR_8688, encoded by Slc36a1 [MGP_CAROLIEiJ_G0016370].
- D-alanine [extracellular] -> D-alanine [cytosol]. HMR_9190, encoded by Slc3a2 [MGP_CAROLIEiJ_G0022647] and Slc7a10 [MGP_CAROLIEiJ_G0029580].
- glycine [cytosol] + Na+ [extracellular] + serine [extracellular] -> glycine [extracellular] + Na+ [cytosol] + serine [cytosol]. HMR_5632, encoded by Slc7a6 [MGP_CAROLIEiJ_G0031514] or Slc7a5 [MGP_CAROLIEiJ_G0031653]. PMID 14770309, 14770310.
- glycine [extracellular] + Na+ [extracellular] + serine [cytosol] -> glycine [cytosol] + Na+ [cytosol] + serine [extracellular]. HMR_5589, encoded by Slc7a6 [MGP_CAROLIEiJ_G0031514] or Slc7a5 [MGP_CAROLIEiJ_G0031653]. PMID 14770309, 14770310.
- glycine [cytosol] + methionine [extracellular] + Na+ [extracellular] -> glycine [extracellular] + methionine [cytosol] + Na+ [cytosol]. HMR_5647, encoded by Slc7a6 [MGP_CAROLIEiJ_G0031514] or Slc7a5 [MGP_CAROLIEiJ_G0031653]. PMID 14770309, 14770310.
- glycine [extracellular] + methionine [cytosol] + Na+ [extracellular] -> glycine [cytosol] + methionine [extracellular] + Na+ [cytosol]. HMR_5590, encoded by Slc7a6 [MGP_CAROLIEiJ_G0031514] or Slc7a5 [MGP_CAROLIEiJ_G0031653]. PMID 14770309, 14770310.
- glycine [cytosol] + Na+ [extracellular] + tryptophan [extracellular] -> glycine [extracellular] + Na+ [cytosol] + tryptophan [cytosol]. HMR_5662, encoded by Slc7a6 [MGP_CAROLIEiJ_G0031514] or Slc7a5 [MGP_CAROLIEiJ_G0031653]. PMID 14770309, 14770310.
- glycine [extracellular] + Na+ [extracellular] + tryptophan [cytosol] -> glycine [cytosol] + Na+ [cytosol] + tryptophan [extracellular]. HMR_5591, encoded by Slc7a6 [MGP_CAROLIEiJ_G0031514] or Slc7a5 [MGP_CAROLIEiJ_G0031653]. PMID 14770309, 14770310.
- glycine [cytosol] + Na+ [extracellular] + phenylalanine [extracellular] -> glycine [extracellular] + Na+ [cytosol] + phenylalanine [cytosol]. HMR_5677, encoded by Slc7a6 [MGP_CAROLIEiJ_G0031514]. PMID 14770309, 14770310.
- glycine [extracellular] + Na+ [extracellular] + phenylalanine [cytosol] -> glycine [cytosol] + Na+ [cytosol] + phenylalanine [extracellular]. HMR_5592, encoded by Slc7a6 [MGP_CAROLIEiJ_G0031514] or Slc7a5 [MGP_CAROLIEiJ_G0031653]. PMID 14770309, 14770310.
- glycine [cytosol] + Na+ [extracellular] + tyrosine [extracellular] -> glycine [extracellular] + Na+ [cytosol] + tyrosine [cytosol]. HMR_5692, encoded by Slc7a6 [MGP_CAROLIEiJ_G0031514]. PMID 14770309, 14770310.
- glycine [extracellular] + Na+ [extracellular] + tyrosine [cytosol] -> glycine [cytosol] + Na+ [cytosol] + tyrosine [extracellular]. HMR_5593, encoded by Slc7a6 [MGP_CAROLIEiJ_G0031514] or Slc7a5 [MGP_CAROLIEiJ_G0031653]. PMID 14770309, 14770310.
- glycine [cytosol] + leucine [extracellular] + Na+ [extracellular] -> glycine [extracellular] + leucine [cytosol] + Na+ [cytosol]. HMR_5722, encoded by Slc7a6 [MGP_CAROLIEiJ_G0031514]. PMID 14770309, 14770310.
- glycine [extracellular] + leucine [cytosol] + Na+ [extracellular] -> glycine [cytosol] + leucine [extracellular] + Na+ [cytosol]. HMR_5595, encoded by Slc7a6 [MGP_CAROLIEiJ_G0031514] or Slc7a5 [MGP_CAROLIEiJ_G0031653]. PMID 14770309, 14770310.
- glycine [cytosol] + Na+ [extracellular] + proline [extracellular] -> glycine [extracellular] + Na+ [cytosol] + proline [cytosol]. HMR_5737, encoded by Slc7a6 [MGP_CAROLIEiJ_G0031514]. PMID 14770309, 14770310.
- glycine [extracellular] + Na+ [extracellular] + proline [cytosol] -> glycine [cytosol] + Na+ [cytosol] + proline [extracellular]. HMR_5596, encoded by Slc7a6 [MGP_CAROLIEiJ_G0031514] or Slc7a5 [MGP_CAROLIEiJ_G0031653]. PMID 14770309, 14770310.
- glycine [cytosol] + Na+ [extracellular] + valine [extracellular] -> glycine [extracellular] + Na+ [cytosol] + valine [cytosol]. HMR_5767, encoded by Slc7a6 [MGP_CAROLIEiJ_G0031514]. PMID 14770309, 14770310.
- glycine [extracellular] + Na+ [extracellular] + valine [cytosol] -> glycine [cytosol] + Na+ [cytosol] + valine [extracellular]. HMR_5598, encoded by Slc7a6 [MGP_CAROLIEiJ_G0031514] or Slc7a5 [MGP_CAROLIEiJ_G0031653]. PMID 14770309, 14770310.
- glycine [cytosol] + Na+ [extracellular] + threonine [extracellular] -> glycine [extracellular] + Na+ [cytosol] + threonine [cytosol]. HMR_5782, encoded by Slc7a6 [MGP_CAROLIEiJ_G0031514]. PMID 14770309, 14770310.
- glycine [extracellular] + Na+ [extracellular] + threonine [cytosol] -> glycine [cytosol] + Na+ [cytosol] + threonine [extracellular]. HMR_5599, encoded by Slc7a6 [MGP_CAROLIEiJ_G0031514] or Slc7a5 [MGP_CAROLIEiJ_G0031653]. PMID 14770309, 14770310.